RNA processing > RNA modification > tRNA methylation > tRNA guanosine-methyltransferase (TRM5)
Zea mays, MapMan bin assignment (PLAZA 5.0)

Identifier: 16.5.7.10
Parent bin: RNA processing > RNA modification > tRNA methylation

Genes assigned to this bin (2):
- LOC100274674 (tRNA (guanine(37)-N1)-methyltransferase 1)
- Zm00001eb132260
